EIF5A hypusination in Hyaloscypha hepaticicola

Class: Protein modification. Proteins placed by automatic annotation (unreviewed entries).

Member: deoxyhypusine monooxygenase (EC 1.14.99.29). Genes: LIA1 (NA56DRAFT_603487, A0A2J6PY35)
  [eIF5A protein]-deoxyhypusine + AH2 + O2 = [eIF5A protein]-hypusine + A + H2O [RHEA:14101]
